Urea cycle in Sphenodon punctatus

Class: Nitrogen metabolism. Proteins placed by automatic annotation (unreviewed entries).

Sub-pathway: (N(omega)-L-arginino)succinate from L-aspartate and L-citrulline
Step 1 of 1: argininosuccinate synthase (EC 6.3.4.5). Genes: ENSSPUG00000013476.1 (A0A8D0H2E7)
  L-citrulline + L-aspartate + ATP = 2-(N(omega)-L-arginino)succinate + AMP + diphosphate + H(+) [RHEA:10932]

Sub-pathway: L-ornithine and urea from L-arginine
Step 1 of 1: arginase (EC 3.5.3.1). Genes: ENSSPUG00000008277.1 (A0A8D0GU11), ENSSPUG00000013882.1 (A0A8D0HE18)
  L-arginine + H2O = urea + L-ornithine [RHEA:20569]

Not placed at a step:
Other members. Genes: ENSSPUG00000005817.1 (A0A8D0GMP3)
